Trehalose biosynthesis in Rhizobium album

Class: Glycan biosynthesis. Proteins placed by automatic annotation (unreviewed entries).

Member: alpha,alpha-trehalose-phosphate synthase (UDP-forming) (EC 2.4.1.15). Genes: otsA (DEM27_25230, A0A2U2DJR0)
  D-glucose 6-phosphate + UDP-alpha-D-glucose = alpha,alpha-trehalose 6-phosphate + UDP + H(+) [RHEA:18889]
Member: trehalose-phosphatase (EC 3.1.3.12). Genes: otsB (DEM27_29890, A0A2U2DH79)
  alpha,alpha-trehalose 6-phosphate + H2O = alpha,alpha-trehalose + phosphate [RHEA:23420]
Other members. Genes: treZ (DEM27_13040, A0A2U2DQW3)
